A KEGG organism pathway
Organism: Citrus x clementina (clementine) (Eukaryotes > Plants > Eudicots > Rue family)
Genes are placed on KEGG's reference pathway by orthology. The organism may not use every step.

[Reaction sequence 1 (genes listed for only part of it)]
(1) D-Galactose <=> alpha-D-Galactose (R10619, EC 5.1.3.3). Catalysed by aldose 1-epimerase: CICLE_v10008981mg, CICLE_v100120043m, CICLE_v10011989mg, CICLE_v10024457mg, CICLE_v10012137mg.
(2) alpha-D-Galactose => alpha-D-Galactose 1-phosphate. Reaction R01092. No gene is listed for this step.
(3) alpha-D-Galactose 1-phosphate + UDP-glucose <=> UDP-alpha-D-galactose + D-Glucose 1-phosphate. UDP-glucose + alpha-D-Galactose 1-phosphate <=> D-Glucose 1-phosphate + UDP-alpha-D-galactose (R00955, EC 2.7.7.12). Catalysed by UDPglucose--hexose-1-phosphate uridylyltransferase: CICLE_v10020896mg.
(4) UDP-alpha-D-galactose <=> UDP-glucose. UDP-glucose <=> UDP-alpha-D-galactose (R00291, EC 5.1.3.2). Catalysed by UDP-glucose 4-epimerase: CICLE_v10001690mg, CICLE_v10020919mg, CICLE_v10020907mg.

[Further reactions]
  D-Tagatose 6-phosphate <=> D-Tagatose 1,6-bisphosphate. D-Tagatose 6-phosphate + ATP <=> D-Tagatose 1,6-bisphosphate + ADP (R03236, EC 2.7.1.11). Catalysed by 6-phosphofructokinase 1: CICLE_v10004702mg, CICLE_v10015031mg, CICLE_v10007886mg, CICLE_v10025337mg, CICLE_v10025255mg, CICLE_v10008181mg.
  D-Tagatose 6-phosphate <=> D-Tagatose 1,6-bisphosphate. CTP + D-Tagatose 6-phosphate <=> CDP + D-Tagatose 1,6-bisphosphate (R03237, EC 2.7.1.11). Catalysed by 6-phosphofructokinase 1: CICLE_v10004702mg, CICLE_v10015031mg, CICLE_v10007886mg, CICLE_v10025337mg, CICLE_v10025255mg, CICLE_v10008181mg.
  D-Tagatose 6-phosphate <=> D-Tagatose 1,6-bisphosphate. UTP + D-Tagatose 6-phosphate <=> UDP + D-Tagatose 1,6-bisphosphate (R03238, EC 2.7.1.11). Catalysed by 6-phosphofructokinase 1: CICLE_v10004702mg, CICLE_v10015031mg, CICLE_v10007886mg, CICLE_v10025337mg, CICLE_v10025255mg, CICLE_v10008181mg.
  D-Tagatose 6-phosphate <=> D-Tagatose 1,6-bisphosphate. ITP + D-Tagatose 6-phosphate <=> IDP + D-Tagatose 1,6-bisphosphate (R03239, EC 2.7.1.11). Catalysed by 6-phosphofructokinase 1: CICLE_v10004702mg, CICLE_v10015031mg, CICLE_v10007886mg, CICLE_v10025337mg, CICLE_v10025255mg, CICLE_v10008181mg.
  alpha-D-Galactose 1-phosphate <=> UDP-alpha-D-galactose. UTP + alpha-D-Galactose 1-phosphate <=> Diphosphate + UDP-alpha-D-galactose (R00502, EC 2.7.7.64). Catalysed by UDP-sugar pyrophosphorylase: CICLE_v10000592mg.
  Lactose => alpha-D-Glucose + D-Galactose. Lactose + H2O <=> alpha-D-Glucose + D-Galactose (R01678, EC 3.2.1.23). Catalysed by beta-galactosidase: CICLE_v10027821mg; beta-galactosidase: CICLE_v10024990mg.
  alpha-D-Glucose <=> alpha-D-Glucose 6-phosphate. ATP + alpha-D-Glucose <=> ADP + alpha-D-Glucose 6-phosphate (R01786, EC 2.7.1.1). Catalysed by hexokinase: CICLE_v10000939mg, CICLE_v10027315mg, CICLE_v10008086mg, CICLE_v10025452mg, CICLE_v10014962mg.
  Galactan => D-Galactose. Galactan + H2O <=> D-Galactose + Galactan (R01105, EC 3.2.1.23). Catalysed by beta-galactosidase: CICLE_v10027821mg.
  UDP-alpha-D-galactose => alpha-D-Galactosyl-(1->3)-1D-myo-inositol. UDP-alpha-D-galactose + myo-Inositol <=> UDP + alpha-D-Galactosyl-(1->3)-1D-myo-inositol (R01192, EC 2.4.1.123). Catalysed by inositol 3-alpha-galactosyltransferase: CICLE_v10006683mg, CICLE_v10005406mg, CICLE_v10021027mg, CICLE_v10001308mg, CICLE_v10032043mg.
  Sucrose + alpha-D-Galactosyl-(1->3)-1D-myo-inositol => Raffinose. alpha-D-Galactosyl-(1->3)-1D-myo-inositol + Sucrose <=> myo-Inositol + Raffinose (R02411, EC 2.4.1.82). Catalysed by raffinose synthase: CICLE_v10007545mg, CICLE_v10007519mg, CICLE_v10004372mg, CICLE_v10018941mg, CICLE_v10014333mg.
  Sucrose => D-Glucose + D-Fructose. Sucrose + H2O <=> D-Fructose + D-Glucose (R00801, EC 3.2.1.20, 3.2.1.26). Catalysed by alpha-glucosidase: CICLE_v10014196mg, CICLE_v10014274mg, CICLE_v10017610mg; beta-fructofuranosidase: CICLE_v10007827mg, CICLE_v10019134mg, CICLE_v10013701mg, CICLE_v10027399mg, CICLE_v10025243mg, CICLE_v10025259mg, CICLE_v10004465mg, CICLE_v10027570mg.
  Raffinose => Melibiose. Raffinose + H2O <=> Melibiose + D-Fructose (R02410, EC 3.2.1.26). Catalysed by beta-fructofuranosidase: CICLE_v10007827mg, CICLE_v10019134mg, CICLE_v10013701mg, CICLE_v10027399mg, CICLE_v10025243mg, CICLE_v10025259mg, CICLE_v10004465mg, CICLE_v10027570mg.
  Raffinose => Stachyose. alpha-D-Galactosyl-(1->3)-1D-myo-inositol + Raffinose <=> myo-Inositol + Stachyose (R03418, EC 2.4.1.67). Catalysed by stachyose synthetase: CICLE_v10018822mg, CICLE_v10006437mg.
  Stachyose => D-Gal alpha 1->6D-Gal alpha 1->6D-Glucose. Stachyose + H2O <=> D-Gal alpha 1->6D-Gal alpha 1->6D-Glucose + D-Fructose (R03635, EC 3.2.1.26). Catalysed by beta-fructofuranosidase: CICLE_v10007827mg, CICLE_v10019134mg, CICLE_v10013701mg, CICLE_v10027399mg, CICLE_v10025243mg, CICLE_v10025259mg, CICLE_v10004465mg, CICLE_v10027570mg.
  D-Glucose 1-phosphate <=> UDP-glucose. UTP + D-Glucose 1-phosphate <=> Diphosphate + UDP-glucose (R00289, EC 2.7.7.64, 2.7.7.9). Catalysed by UTP--glucose-1-phosphate uridylyltransferase: CICLE_v10023278mg, CICLE_v10011657mg; UDP-sugar pyrophosphorylase: CICLE_v10000592mg.
  D-Glucose 1-phosphate <=> alpha-D-Glucose 6-phosphate (R00959, EC 5.4.2.2). Catalysed by phosphoglucomutase: CICLE_v10014721mg, CICLE_v10004539mg.

[Compounds on the reference map, across all species]
UDP-glucose; D-Glucose; UDP-alpha-D-galactose; D-Fructose 6-phosphate; Sucrose; D-Fructose; D-Glucose 1-phosphate; Glycerone phosphate; Glycerol; D-Glyceraldehyde 3-phosphate; D-Galactose; myo-Inositol; D-Mannose; Lactose; alpha-D-Glucose; alpha-D-Galactose 1-phosphate; Raffinose; D-Glyceraldehyde; alpha-D-Glucose 6-phosphate; D-Sorbitol; D-Tagatose; D-Galactonate; alpha-D-Galactose; D-Tagatose 6-phosphate; D-Galactose 6-phosphate; N-Acetyl-D-galactosamine; 2-Dehydro-3-deoxy-D-galactonate; alpha-D-Galactosyl-(1->3)-1D-myo-inositol; 2-Dehydro-3-deoxy-6-phospho-D-galactonate; Stachyose; Galactitol; D-Galactosamine; D-Galactono-1,5-lactone; D-Galactono-1,4-lactone; UDP-alpha-D-galactofuranose; D-Tagatose 1,6-bisphosphate; Lactose 6'-phosphate; Melibiitol; Epimelibiose; 3-beta-D-Galactosyl-sn-glycerol; Melibiose; D-Gal alpha 1->6D-Gal alpha 1->6D-Glucose; Galactan; Galactitol 1-phosphate; N-Acetyl-D-galactosamine 6-phosphate; D-Galactosamine 6-phosphate

This pathway is Galactose metabolism - Citrus x clementina (clementine).
KEGG pathway cic00052
Class: Metabolism > Carbohydrate metabolism

[Related pathways]
  Glycolysis / Gluconeogenesis; Pentose phosphate pathway; Pentose and glucuronate interconversions; Fructose and mannose metabolism; Amino sugar and nucleotide sugar metabolism
